Organism: Setaria italica
Source: MapMan bin assignment (PLAZA 5.0)

Subunit alpha (3):
Seita.2G129300, Seita.3G283900, Seita.9G002600

Subunit beta (3):
Seita.1G002500, Seita.4G010900, Seita.7G110500

MapMan bin: Photosynthesis > calvin cycle > ribulose-1,5-bisphosphat carboxylase/oxygenase (RuBisCo) activity > RuBisCo assembly > CPN60 chaperonin heterodimer
Identifier: 1.2.1.2.1
Parent bin: Photosynthesis > calvin cycle > ribulose-1,5-bisphosphat carboxylase/oxygenase (RuBisCo) activity > RuBisCo assembly
Child terms with annotated genes: Photosynthesis > calvin cycle > ribulose-1,5-bisphosphat carboxylase/oxygenase (RuBisCo) activity > RuBisCo assembly > CPN60 chaperonin heterodimer > subunit alpha (3); Photosynthesis > calvin cycle > ribulose-1,5-bisphosphat carboxylase/oxygenase (RuBisCo) activity > RuBisCo assembly > CPN60 chaperonin heterodimer > subunit beta (3)
